Pathway: Vitamin digestion and absorption - Primulina huaijiensis
KEGG pathway phua04977
Organism: Primulina huaijiensis (Eukaryotes > Plants > Eudicots > African violet family)
Derived from the reference map by orthology, which does not show that the pathway is active here.
Only part of this genome's gene assignments is listed here.
Class: Organismal Systems > Digestive system

[Genes]
  140959624: LIMR family protein At5g01460 [K14617]
  140977190: LIMR family protein At5g01460-like [K14617]
